Other glycan degradation - Propionibacterium freudenreichii subsp. shermanii CIRM-BIA1
KEGG pathway pfr00511
Organism: Propionibacterium freudenreichii subsp. shermanii CIRM-BIA1 (Prokaryotes > Bacteria > Actinomycetota > Propionibacterium)
The steps and any description are KEGG's general ones. This genome's genes are matched to them by orthology.
Class: Metabolism > Glycan biosynthesis and metabolism

## Genes
lacZ (PFREUD_02370): Beta-galactosidase (Lactase) LacZ [K01190; EC 3.2.1.23]
PFREUD_17500: Hypothetical protein [K15923; EC 3.2.1.51]
